A KEGG organism pathway
Organism: Athene cunicularia (burrowing owl) (Eukaryotes > Animals > Birds > Strigiformes)
The steps and any description are KEGG's general ones. This genome's genes are matched to them by orthology.
Only part of this genome's gene assignments is listed here.

Interactions and regulation (reference wiring, genes placed by orthology)
Key: -> activation, -| inhibition, => induced expression, =| repressed expression, --- binding, -+- dissociation, ..> indirect effect, -/- lost interaction, ... state change.
AMFR -> the complex of RPS27A/UBB/113486334 [RP-S27Ae] + MFN1 group (MFN1, MFN2, RHOT1, RHOT2, FKBP8, TOMM70) (ubiquitination)
SMURF1/SMURF2 -> the complex of RPS27A/UBB/113486334 [RP-S27Ae] + MFN1 group (ubiquitination)
TRAF2 -> the complex of RPS27A/UBB/113486334 [RP-S27Ae] + MFN1 group (ubiquitination)
AMBRA1 -> PINK1
the complex of PINK1 + TOMM70 + TOMM20 -> SIAH1; ARIH1; BECN1
the complex of PINK1 + TOMM70 + TOMM20 -> PRKN (phosphorylation)
ARIH1 -> the complex of RPS27A/UBB/113486334 [RP-S27Ae] + MFN1 group (ubiquitination)
SIAH1 -> the complex of RPS27A/UBB/113486334 [RP-S27Ae] + MFN1 group (ubiquitination)
PRKN -> the complex of RPS27A/UBB/113486334 [RP-S27Ae] + MFN1 group (ubiquitination)
PRKN -| MFN2
MFN2 --- OPA1
MUL1 -> the complex of RPS27A/UBB/113486334 [RP-S27Ae] + MFN1 group (ubiquitination)
TBK1 -> SQSTM1; OPTN (phosphorylation)
SQSTM1 --- GABARAPL2 group (GABARAPL2, GABARAPL1, MAP1LC3C, MAP1LC3B, MAP1LC3A, 113490930 [MAP1LC])
OPTN --- GABARAPL2 group
USP8 -> PRKN
USP15 -| MFN1 group
MFN1 group --- TAX1BP1; SQSTM1; OPTN; NBR1
TAX1BP1 --- GABARAPL2 group
NBR1 --- GABARAPL2 group
USP30 -| MFN1 group
CSNK2A2/CSNK2A1 -| FUNDC1 (phosphorylation)
FUNDC1 --- GABARAPL2 group
SRC -| FUNDC1 (phosphorylation)
ULK1 -> FUNDC1; BNIP3; BNIP3L (phosphorylation)
BNIP3L --- GABARAPL2 group
BNIP3 --- GABARAPL2 group
PGAM5 -| FUNDC1 (dephosphorylation)
EIF2AK3 phosphorylates EIF2S1
EIF2S1 -> ATF4
ATF4 => PRKN
HRAS group (HRAS, KRAS, NRAS, MRAS, RRAS2) -> HIF1A (indirect effect)
HIF1A => BNIP3; BNIP3L
MAPK10/MAPK8/MAPK9 -> JUN (phosphorylation)
BCL2L13 --- GABARAPL2 group
FKBP8 --- GABARAPL2 group
MUL1 --- GABARAPL2 group
SAMM50 --- GABARAPL2 group
PHB2 --- GABARAPL2 group
NLRX1 --- GABARAPL2 group
MTX2/MTX3/MTX1 --- GABARAPL2 group
FOXO3 -> CITED2
CITED2 =| BNIP3L
SP1 => BNIP3L
RABGEF1 -> RAB5A/RAB5C
the complex of MON1A + CCZ1 -> RAB7A
PRKN -> MITF; TFEB (indirect effect)
TBC1D15 -> RAB7A

Genes
HRAS (113481169): GTPase HRas [K02833]
RPS27A (113478202): ubiquitin-40S ribosomal protein S27a [K02977]
113486334: ubiquitin-like [K02977]
CSNK2A2 (113484410): casein kinase II subunit alpha' [K03097; EC 2.7.11.1]
CSNK2A1 (113487710): casein kinase II subunit alpha [K03097; EC 2.7.11.1]
TRAF2 (113486502): TNF receptor-associated factor 2 [K03173; EC 2.3.2.27]
EIF2S1 (113480680): eukaryotic translation initiation factor 2 subunit 1 [K03237]
ATF4 (113491317): cyclic AMP-dependent transcription factor ATF-4 [K04374]
MAPK10 (113479790): mitogen-activated protein kinase 10 isoform X1 [K04440; EC 2.7.11.24]
MAPK8 (113481395): mitogen-activated protein kinase 8 isoform X1 [K04440; EC 2.7.11.24]
MAPK9 (113485089): mitogen-activated protein kinase 9 isoform X1 [K04440; EC 2.7.11.24]
JUN (113482645): transcription factor AP-1 [K04448]
SIAH1 (113484277): E3 ubiquitin-protein ligase SIAH1 [K04506; EC 2.3.2.27]
PRKN (113477882): E3 ubiquitin-protein ligase parkin [K04556; EC 2.3.2.31]
SMURF1 (113485619): E3 ubiquitin-protein ligase SMURF1 [K04678; EC 2.3.2.26]
SMURF2 (113486714): E3 ubiquitin-protein ligase SMURF2 isoform X1 [K04678; EC 2.3.2.26]
SP1 (113490686): transcription factor Sp1 [K04684]
TBK1 (113491384): serine/threonine-protein kinase TBK1 [K05410; EC 2.7.11.10]
PINK1 (113487964): serine/threonine-protein kinase PINK1, mitochondrial [K05688; EC 2.7.11.1]
SRC (113487500): proto-oncogene tyrosine-protein kinase Src isoform X1 [K05704; EC 2.7.10.2]
MFN2 (113487794): mitofusin-2 [K06030; EC 3.6.5.-]
SAMM50 (113489006): sorting and assembly machinery component 50 homolog [K07277]
KRAS (113491163): GTPase KRas isoform X1 [K07827]
NRAS (113488912): GTPase NRas [K07828]
RRAS2 (113481185): ras-related protein R-Ras2 [K07830]
MRAS (113482327): ras-related protein M-Ras [K07831]
RHOT1 (113486725): mitochondrial Rho GTPase 1 isoform X1 [K07870; EC 3.6.5.-]
RHOT2 (113485549): mitochondrial Rho GTPase 2 isoform X1 [K07871; EC 3.6.5.-]
RAB5A (113476514): ras-related protein Rab-5A [K07887]
RAB5C (113489175): ras-related protein Rab-5C [K07889]
RAB7A (113484813): ras-related protein Rab-7a [K07897; EC 3.6.5.2]
HIF1A (113480536): hypoxia-inducible factor 1-alpha [K08268]
BECN1 (113489069): beclin-1 [K08334]
GABARAPL2 (113484641): gamma-aminobutyric acid receptor-associated protein-like 2 [K08341]
GABARAPL1 (113491075): gamma-aminobutyric acid receptor-associated protein-like 1 [K08341]
UBB (113487383): polyubiquitin-B isoform X1 [K08770]
EIF2AK3 (113479329): eukaryotic translation initiation factor 2-alpha kinase 3 [K08860; EC 2.7.11.1]
FOXO3 (113478153): forkhead box protein O3 [K09408]
MITF (113484824): microphthalmia-associated transcription factor [K09455]
FKBP8 (113489300): FK506-binding protein 8 [K09574; EC 5.2.1.8]
MAP1LC3C (113478277): microtubule-associated proteins 1A/1B light chain 3C [K10435]
MAP1LC3B (113484607): microtubule-associated proteins 1A/1B light chain 3B [K10435]
MAP1LC3A (113487661): microtubule-associated proteins 1A/1B light chain 3A [K10435]
113490930: microtubule-associated proteins 1A/1B light chain 3C-like [K10435]
AMFR (113484309): E3 ubiquitin-protein ligase AMFR [K10636; EC 2.3.2.36]
USP8 (113484086): ubiquitin carboxyl-terminal hydrolase 8 isoform X1 [K11839; EC 3.4.19.12]
USP30 (113486107): ubiquitin carboxyl-terminal hydrolase 30 isoform X1 [K11851; EC 3.4.19.12]
ARIH1 (113483928): ariadne-1 [K11968; EC 2.3.2.31]
NLRX1 (113488488): NLR family member X1 [K12653]
VCP (113489629): transitional endoplasmic reticulum ATPase [K13525]
SQSTM1 (113485050): sequestosome-1 isoform X1 [K14381]
BNIP3 (113481424): BCL2/adenovirus E1B 19 kDa protein-interacting protein 3 [K15464]
BNIP3L (113488071): BCL2/adenovirus E1B 19 kDa protein-interacting protein 3-like [K15465]
BCL2L13 (113489082): Bcl-2-like protein 13 [K15485]
TFEB (113488818): transcription factor EB isoform X1 [K15590]
PGAM5 (113486226): serine/threonine-protein phosphatase PGAM5 [K15637; EC 3.1.3.16]
MUL1 (113487963): E3 ubiquitin-protein ligase MUL1 [K15688; EC 2.3.2.27]
OPA1 (113483382): dynamin-like 120 kDa protein, mitochondrial isoform X1 [K17079; EC 3.6.5.5]
PHB2 (113479402): prohibitin-2 [K17081]
TOMM70 (113479168): mitochondrial import receptor subunit TOM70 [K17768]
TOMM20 (113477901): mitochondrial import receptor subunit TOM20 homolog [K17770]
MTX2 (113482343): metaxin-2 [K17776]
MTX3 (113489765): metaxin-3 [K17776]
MTX1 (113490843): metaxin-1 [K17776]
ATG9A (113482306): autophagy-related protein 9A [K17907]
113490774: autophagy-related protein 9A-like [K17907]
AMBRA1 (113480722): activating molecule in BECN1-regulated autophagy protein 1 isoform X1 [K17985]
FUNDC1 (113483964): FUN14 domain-containing protein 1 [K17986]
NBR1 (113489162): next to BRCA1 gene 1 protein [K17987]
OPTN (113491255): optineurin [K19946]
RABGEF1 (113487012): rab5 GDP/GTP exchange factor isoform X1 [K20131]
TBC1D15 (113489372): TBC1 domain family member 15 [K20168]
MON1A (113484955): vacuolar fusion protein MON1 homolog A isoform X1 [K20195]
USP15 (113490945): ubiquitin carboxyl-terminal hydrolase 15 [K21343; EC 3.4.19.12]
TAX1BP1 (113476405): tax1-binding protein 1 isoform X1 [K21347]
MFN1 (113483426): mitofusin-1 [K21356; EC 3.6.5.-]
ULK1 (113486041): serine/threonine-protein kinase ULK1 isoform X1 [K21357; EC 2.7.11.1]
CITED2 (113478775): Cbp/p300-interacting transactivator 2 [K21361]
CCZ1 (113485860): vacuolar fusion protein CCZ1 homolog [K27045]

The pathway described above: Mitophagy - animal - Athene cunicularia (burrowing owl)
KEGG pathway acun04137
Class: Cellular Processes > Transport and catabolism
